A KEGG organism pathway
Organism: Candidatus Sulfurimonas baltica (Prokaryotes > Bacteria > Campylobacterota > Sulfurimonas)
Derived from the reference map by orthology, which does not show that the pathway is active here.

[Genes]
- HUE88_04670: D-alanine--D-alanine ligase [K01921; EC 6.3.2.4]
- HUE88_06940: hypothetical protein [K01921; EC 6.3.2.4]
- HUE88_11165: alanine racemase [K01775; EC 5.1.1.1]
- HUE88_04680: UDP-N-acetylmuramoyl-tripeptide--D-alanyl-D-alanine ligase [K01929; EC 6.3.2.10]
- HUE88_02185: phospho-N-acetylmuramoyl-pentapeptide-transferase [K01000; EC 2.7.8.13]
- murG (HUE88_01325): undecaprenyldiphospho-muramoylpentapeptide beta-N-acetylglucosaminyltransferase [K02563; EC 2.4.1.227]

The pathway described above: Vancomycin resistance - Candidatus Sulfurimonas baltica
KEGG pathway sbal01502
Class: Human Diseases > Drug resistance: antimicrobial
